A KEGG organism pathway
Organism: Citrobacter farmeri (Prokaryotes > Bacteria > Enterobacteria > Citrobacter)
Genes are placed on KEGG's reference pathway by orthology. The organism may not use every step.

Genes:
- CI104_03830: outer membrane channel protein TolC [K12340]
- secD (CI104_06235): protein translocase subunit SecD [K03072]
- secF (CI104_06240): protein translocase subunit SecF [K03074]
- CI104_23800: protein translocase subunit SecE [K03073]
- CI104_02830: preprotein translocase subunit SecG [K03075]
- CI104_02145: preprotein translocase subunit SecY [K03076]
- CI104_06230: preprotein translocase subunit YajC [K03210]
- CI104_25270: membrane protein insertase YidC [K03217]
- CI104_04940: preprotein translocase subunit SecA [K03070; EC 7.4.2.8]
- CI104_04935: secA regulator SecM [K13301]
- CI104_01400: signal recognition particle-docking protein FtsY [K03110]
- CI104_00660: protein-export protein SecB [K03071]
- CI104_19035: signal recognition particle protein [K03106; EC 3.6.5.4]
- CI104_24690: Sec-independent protein translocase protein TatA [K03116]
- tatB (CI104_24685): twin-arginine translocase subunit TatB [K03117]
- tatC (CI104_24680): twin-arginine translocase subunit TatC [K03118]
- CI104_07490: twin-arginine translocase subunit TatE [K03425]
- CI104_05675: type VI secretion protein Vgr [K11904]
- CI104_09700: Rhs element Vgr protein [K11904]
- CI104_21600: type IV secretion protein Rhs [K11904]
- CI104_03390: Hcp1 family type VI secretion system effector [K11903]
- CI104_05610: Hcp1 family type VI secretion system effector [K11903]
- CI104_08655: Hcp1 family type VI secretion system effector [K11903]
- CI104_09690: Hcp1 family type VI secretion system effector [K11903]
- CI104_05615: type VI secretion system-associated lipoprotein [K11906]
- CI104_09775: type VI secretion system-associated lipoprotein [K11906]
- CI104_05640: hypothetical protein [K11891]
- CI104_09755: type VI secretion protein VasK [K11891]
- CI104_05625: hypothetical protein [K11892]
- CI104_09680: DotU family type IV/VI secretion system protein [K11892]
- clpV (CI104_05570): ClpV1 family T6SS ATPase [K11907]
- clpV (CI104_09695): ClpV1 family T6SS ATPase [K11907]
- clpV (CI104_21605): ClpV1 family T6SS ATPase [K11907]

The pathway described above: Bacterial secretion system - Citrobacter farmeri
KEGG pathway cfar03070
Class: Environmental Information Processing > Membrane transport
